Organism: Cereibacter sphaeroides 2.4.1. Proteins placed by automatic annotation (unreviewed entries).

Other members. Genes: efp (RSP_0479, Q3J0N3), efp (RSP_0248, Q3J1B4)

Pathway: polypeptide chain elongation (protein biosynthesis) in Cereibacter sphaeroides 2.4.1.
